Membrane Metabolism in Paraburkholderia rhizoxinica HKI 454
Subsystem of EMBL GEMs Paraburkholderia rhizoxinica HKI 454, a genome-scale metabolic model of Paraburkholderia rhizoxinica HKI 454. It holds 9 reactions and 3 genes.
The model file names no subsystems; reactions are grouped by the subsystem or pathway that their identifiers have in BiGG, VMH, KEGG or MetaCyc, so a group may be only a fragment of its pathway.

- 3 H+ + (S)-Methylmalonyl-CoA + 2 NADPH + Arachidic acid => CO2 + CoA + H2O + 2 NADP+ + Methyl behenic acid in the cytosol. FASm220, encoded by WP_013435480.1.
- 3 H+ + (S)-Methylmalonyl-CoA + 2 NADPH + Methyl behenic acid => CO2 + CoA + H2O + 2 NADP+ + Dimethyl lignoceric acid in the cytosol. FASm240, encoded by WP_013435480.1.
- 3 H+ + (S)-Methylmalonyl-CoA + 2 NADPH + Dimethyl lignoceric acid => CO2 + CoA + H2O + 2 NADP+ + Tri-methyl hexacosanoate in the cytosol. FASm260, encoded by WP_013435480.1.
- 3 H+ + (S)-Methylmalonyl-CoA + 2 NADPH + Tri-methyl hexacosanoate => CO2 + CoA + H2O + 2 NADP+ + Tetra-methyl octacosanoate in the cytosol. FASm280, encoded by WP_013435480.1.
- 2 H+ + 2 Tetra-methyl octacosanoate + Phthiocerol A => 2 H2O + Phthiocerol dimycocerosate A (Mtb) in the cytosol. PDIMAS, no gene assigned.
- 14 H+ + 2 Malonyl-CoA + 2 (S)-Methylmalonyl-CoA + 10 NADPH + Eicosanoyl-ACP (n-C20:0) => 2 CO2 + 4 CoA + 5 H2O + 10 NADP+ + Phthiocerol precursor bound ACP in the cytosol. PREPTHS, encoded by WP_013435477.1 and WP_013435481.1.
- H2O + Phthiocerol precursor bound ACP => Acyl carrier protein + H+ + Phthiocerol precursor in the cytosol. PREPHACPH, no gene assigned.
- H+ + Phthiocerol precursor => CO2 + Phthiodolone in the cytosol. PHTHDLS, no gene assigned.
- S-Adenosyl-L-methionine + NADPH + Phthiodolone => S-Adenosyl-L-homocysteine + NADP+ + Phthiocerol A in the cytosol. PHTHS, no gene assigned.